FAD biosynthesis in Legionella pneumophila subsp. pneumophila str. Philadelphia 1

Class: Cofactor biosynthesis. Proteins placed by automatic annotation (unreviewed entries).

Sub-pathway: FAD from FMN
Step 1 of 1: FAD synthase (EC 2.7.7.2); riboflavin kinase (EC 2.7.1.26). Genes: ribF (lpg0936, Q5ZWZ7)
  FMN + ATP + H(+) = FAD + diphosphate [RHEA:17237]
  riboflavin + ATP = FMN + ADP + H(+) [RHEA:14357]
